Organism: Desulfovibrio piger. Proteins placed by automatic annotation (unreviewed entries).

Sub-pathway: CoA from (R)-pantothenate
Step 1 of 5: pantothenate kinase (EC 2.7.1.33). Genes: coaX (DESPIGER_2082, A0A1K1LGT4)
  (R)-pantothenate + ATP = (R)-4'-phosphopantothenate + ADP + H(+) [RHEA:16373]
Step 3 of 5: phosphopantothenoylcysteine decarboxylase (EC 4.1.1.36); phosphopantothenate--cysteine ligase (CTP) (EC 6.3.2.5). Genes: coaBC (DESPIGER_2066, A0A1K1LGR6)
  N-[(R)-4-phosphopantothenoyl]-L-cysteine + H(+) = (R)-4'-phosphopantetheine + CO2 [RHEA:16793]
  (R)-4'-phosphopantothenate + L-cysteine + CTP = N-[(R)-4-phosphopantothenoyl]-L-cysteine + CMP + diphosphate + H(+) [RHEA:19397]
Step 4 of 5: pantetheine-phosphate adenylyltransferase (EC 2.7.7.3). Genes: coaD (DESPIGER_1275, A0A1K1LEK0)
  (R)-4'-phosphopantetheine + ATP + H(+) = 3'-dephospho-CoA + diphosphate [RHEA:19801]
Step 5 of 5: dephospho-CoA kinase (EC 2.7.1.24). Genes: coaE (DESPIGER_0480, A0A1K1LCD9)
  3'-dephospho-CoA + ATP = ADP + CoA + H(+) [RHEA:18245]

Pathway: coenzyme A biosynthesis (cofactor biosynthesis) in Desulfovibrio piger.
